Organism: Asparagus officinalis
Source: MapMan bin assignment (PLAZA 5.0)

Genes assigned to this bin (4):
evm.TU.AsparagusV1_03.596.V1.1, evm.TU.AsparagusV1_07.1066.V1.1, evm.TU.AsparagusV1_02.2269.V1.1, evm.TU.AsparagusV1_05.251.V1.1

MapMan bin: External stimuli response > light > red/far red light > transcriptional regulator (PIF)
Identifier: 26.1.1.7
Parent bin: External stimuli response > light > red/far red light
